Dimethylallyl diphosphate biosynthesis in Massilia timonae CCUG 45783

Class: Isoprenoid biosynthesis. Proteins placed by automatic annotation (unreviewed entries).

Sub-pathway: dimethylallyl diphosphate from (2E)-4-hydroxy-3-methylbutenyl diphosphate
Step 1 of 1: 4-hydroxy-3-methylbut-2-enyl diphosphate reductase (EC 1.17.7.4). Genes: ispH (HMPREF9710_01803, K9DVV5)
  isopentenyl diphosphate + 2 oxidized [2Fe-2S]-[ferredoxin] + H2O = (2E)-4-hydroxy-3-methylbut-2-enyl diphosphate + 2 reduced [2Fe-2S]-[ferredoxin] + 2 H(+) [RHEA:24488]
  dimethylallyl diphosphate + 2 oxidized [2Fe-2S]-[ferredoxin] + H2O = (2E)-4-hydroxy-3-methylbut-2-enyl diphosphate + 2 reduced [2Fe-2S]-[ferredoxin] + 2 H(+) [RHEA:24825]
